Glyoxylate cycle in Hydrococcus rivularis NIES-593

Class: Carbohydrate metabolism. Proteins placed by automatic annotation (unreviewed entries).

Sub-pathway: (S)-malate from isocitrate
Step 2 of 2: malate synthase (EC 2.3.3.9). Genes: NIES593_05530 (A0A1U7HNQ2)
  glyoxylate + acetyl-CoA + H2O = (S)-malate + CoA + H(+) [RHEA:18181]
